Pathway: Thiamine metabolism - Duffyella gerundensis
KEGG pathway ege00730
Organism: Duffyella gerundensis (Prokaryotes > Bacteria > Enterobacteria > Duffyella)
Genes are placed on KEGG's reference pathway by orthology. The organism may not use every step.
Class: Metabolism > Metabolism of cofactors and vitamins

Thiamine salvage pathway, HMP/HET => TMP (module M00899, complete in this genome)
Step 1: 5-(2-Hydroxyethyl)-4-methylthiazole => 4-Methyl-5-(2-phosphooxyethyl)thiazole. ATP + 5-(2-Hydroxyethyl)-4-methylthiazole <=> ADP + 4-Methyl-5-(2-phosphooxyethyl)thiazole (R04448, EC 2.7.1.50). Catalysed by hydroxyethylthiazole kinase: thiM (EM595_2416).
Step 2: New starting compound: 4-Amino-5-hydroxymethyl-2-methylpyrimidine => 4-Amino-2-methyl-5-(phosphooxymethyl)pyrimidine. ATP + 4-Amino-5-hydroxymethyl-2-methylpyrimidine <=> ADP + 4-Amino-2-methyl-5-(phosphooxymethyl)pyrimidine (R03471, EC 2.7.1.49). Catalysed by hydroxymethylpyrimidine/phosphomethylpyrimidine kinase: thiD (EM595_2415).
Step 3: 4-Amino-2-methyl-5-(phosphooxymethyl)pyrimidine => 4-Amino-5-hydroxymethyl-2-methylpyrimidine diphosphate. ATP + 4-Amino-2-methyl-5-(phosphooxymethyl)pyrimidine <=> ADP + 4-Amino-5-hydroxymethyl-2-methylpyrimidine diphosphate (R04509, EC 2.7.4.7). Catalysed by hydroxymethylpyrimidine/phosphomethylpyrimidine kinase: thiD.
Step 4: 4-Amino-5-hydroxymethyl-2-methylpyrimidine diphosphate + 4-Methyl-5-(2-phosphooxyethyl)thiazole => Thiamin monophosphate. 4-Amino-5-hydroxymethyl-2-methylpyrimidine diphosphate + 4-Methyl-5-(2-phosphooxyethyl)thiazole <=> Diphosphate + Thiamin monophosphate (R03223, EC 2.5.1.3). Catalysed by thiamine-phosphate pyrophosphorylase: thiE (EM595_3246).

Thiamine biosynthesis, prokaryotes, AIR (+ DXP/glycine) => TMP/TPP (module M00895, partly present)
Step 1: Sulfur-carrier protein => Adenylyl-[sulfur-carrier protein]. Reaction R07459. No gene is listed for this step.
Step 2: Adenylyl-[sulfur-carrier protein] => Thiocarboxy-[sulfur-carrier protein]. [Enzyme]-S-sulfanylcysteine + Adenylyl-[sulfur-carrier protein] + Reduced acceptor <=> AMP + Thiocarboxy-[sulfur-carrier protein] + [Enzyme]-cysteine + Acceptor (R07461, EC 2.8.1.4). Catalysed by tRNA uracil 4-sulfurtransferase: thiI (EM595_0961).
Step 3: New starting compound: Glycine => Iminoglycine. Glycine + Oxygen <=> Iminoglycine + Hydrogen peroxide (R07463, EC 1.4.3.19). Catalysed by glycine oxidase: thiO (EM595_p0402).
Step 4: 1-Deoxy-D-xylulose 5-phosphate + Iminoglycine + Thiocarboxy-[sulfur-carrier protein] => 2-[(2R,5Z)-2-Carboxy-4-methylthiazol-5(2H)-ylidene]ethyl phosphate. 1-Deoxy-D-xylulose 5-phosphate + Iminoglycine + Thiocarboxy-[sulfur-carrier protein] <=> 2-[(2R,5Z)-2-Carboxy-4-methylthiazol-5(2H)-ylidene]ethyl phosphate + Sulfur-carrier protein + 2 H2O (R10247, EC 2.8.1.10). Catalysed by thiazole synthase: thiG (EM595_p0404).
Step 5: 2-[(2R,5Z)-2-Carboxy-4-methylthiazol-5(2H)-ylidene]ethyl phosphate => 2-(2-Carboxy-4-methylthiazol-5-yl)ethyl phosphate. Reaction R09977. No gene is listed for this step.
Step 6: New starting compound: Aminoimidazole ribotide => 4-Amino-2-methyl-5-(phosphooxymethyl)pyrimidine. Aminoimidazole ribotide + S-Adenosyl-L-methionine <=> 4-Amino-2-methyl-5-(phosphooxymethyl)pyrimidine + 5'-Deoxyadenosine + L-Methionine + Formate + CO (R03472, EC 4.1.99.17). Catalysed by phosphomethylpyrimidine synthase: thiC (EM595_3245).
Step 7: 4-Amino-2-methyl-5-(phosphooxymethyl)pyrimidine => 4-Amino-5-hydroxymethyl-2-methylpyrimidine diphosphate. Reaction R04509 (thiD), as in step 3 of module M00899.
Step 8: 4-Amino-5-hydroxymethyl-2-methylpyrimidine diphosphate + 2-(2-Carboxy-4-methylthiazol-5-yl)ethyl phosphate => Thiamin monophosphate. 4-Amino-5-hydroxymethyl-2-methylpyrimidine diphosphate + 2-(2-Carboxy-4-methylthiazol-5-yl)ethyl phosphate <=> Thiamin monophosphate + Diphosphate + CO2 (R10712, EC 2.5.1.3). Catalysed by thiamine-phosphate pyrophosphorylase: thiE.
Step 9: Thiamin monophosphate => Thiamin diphosphate. ATP + Thiamin monophosphate <=> ADP + Thiamin diphosphate (R00617, EC 2.7.4.16). Catalysed by thiamine-monophosphate kinase: thiL (EM595_0955).

Further reactions
- Thiamin monophosphate => Thiamine. Thiamin monophosphate + H2O <=> Thiamine + Orthophosphate (R02135, EC 3.1.3.100). Catalysed by ribosome biogenesis GTPase / thiamine phosphate phosphatase: rsgA (EM595_3108).
- Thiamin diphosphate => Thiamin monophosphate. Thiamin diphosphate + H2O <=> Thiamin monophosphate + Orthophosphate (R00615, EC 3.6.1.-). Catalysed by ribosome biogenesis GTPase / thiamine phosphate phosphatase: rsgA.
- Thiamin diphosphate => Thiamin triphosphate. Thiamin diphosphate + ADP <=> Thiamin triphosphate + AMP (R11319, EC 2.7.4.3). Catalysed by adenylate kinase: adk (EM595_1015).
- Thiamine => Thiamin monophosphate. ATP + Thiamine <=> ADP + Thiamin monophosphate (R02134, EC 2.7.1.89). Catalysed by thiamine kinase: EM595_1458.
- D-Glyceraldehyde 3-phosphate + Pyruvate => 1-Deoxy-D-xylulose 5-phosphate. Pyruvate + D-Glyceraldehyde 3-phosphate <=> 1-Deoxy-D-xylulose 5-phosphate + CO2 (R05636, EC 2.2.1.7). Catalysed by 1-deoxy-D-xylulose-5-phosphate synthase: dxs (EM595_0958).
- [Enzyme]-cysteine + L-Cysteine => [Enzyme]-S-sulfanylcysteine. [Enzyme]-cysteine + L-Cysteine <=> [Enzyme]-S-sulfanylcysteine + L-Alanine (R07460, EC 2.8.1.7). Catalysed by cysteine desulfurase: yfhO (EM595_2683).

Modules complete in this genome
- Thiamine salvage pathway, HMP/HET => TMP (M00899)
